DNA replication in Ichthyobacterium seriolicida

Class: Genetic information processing. Proteins placed by automatic annotation (unreviewed entries).

Member: ribonucleoside-diphosphate reductase (EC 1.17.4.1). Genes: JBKA6_0267 (A0A1J1E9S4)
  a 2'-deoxyribonucleoside 5'-diphosphate + [thioredoxin]-disulfide + H2O = a ribonucleoside 5'-diphosphate + [thioredoxin]-dithiol [RHEA:23252]
Other members. Genes: JBKA6_0266 (A0A1J1DWN5)
